IMP biosynthesis via salvage pathway in Micromonospora cremea

Class: Purine metabolism. Proteins placed by automatic annotation (unreviewed entries).

Sub-pathway: IMP from hypoxanthine
Step 1 of 1: hypoxanthine phosphoribosyltransferase (EC 2.4.2.8). Genes: SAMN04489832_4419 (A0A1N5ZU10)
  GMP + diphosphate = guanine + 5-phospho-alpha-D-ribose 1-diphosphate [RHEA:25424]
  IMP + diphosphate = hypoxanthine + 5-phospho-alpha-D-ribose 1-diphosphate [RHEA:17973]
